Organism: Oryza brachyantha
Source: MapMan bin assignment (PLAZA 5.0)

Genes assigned to this bin (1):
- LOC102714069 (inorganic phosphate transporter 2-1, chloroplastic)

MapMan bin: Solute transport > carrier-mediated transport > phosphate transporter (PHT2)
Identifier: 24.2.17
Parent bin: Solute transport > carrier-mediated transport
